MapMan bin: RNA processing > organelle machinery > RNA modification > C-to-U RNA editing > PPR-type RNA editing factor activities > RNA editing factor (ECB2/VAC1)
Species: Cucumis sativus
Database: MapMan bin assignment (MapMan store resource 536)
Identifier: 16.6.2.2.4.42
Parent bin: RNA processing > organelle machinery > RNA modification > C-to-U RNA editing > PPR-type RNA editing factor activities

Genes assigned to this bin (1):
- csav3_7g032800
